Protoheme biosynthesis in Vibrio comitans NBRC 102076

Class: Porphyrin-containing compound metabolism. Proteins placed by automatic annotation (unreviewed entries).

Sub-pathway: protoheme from protoporphyrin-IX
Step 1 of 1: protoporphyrin ferrochelatase (EC 4.98.1.1); coproporphyrin ferrochelatase (EC 4.99.1.9). Genes: hemH (VCO01S_17120, A0A4Y3ILZ3)
  heme b + 2 H(+) = protoporphyrin IX + Fe(2+) [RHEA:22584]
  Fe-coproporphyrin III + 2 H(+) = coproporphyrin III + Fe(2+) [RHEA:49572]

Not placed at a step:
Other members. Genes: VCO01S_24680 (A0A4Y3IQC4)
